Photobacterium_phosphoreum_S48_bc43_testmultiplegenomes (TheMEMOLab/SalmonMicrobialGenomeAtlas_SMGA): Phenylalanine, tyrosine and tryptophan biosynthesis
Organism: Photobacterium phosphoreum
19 reactions and 20 genes.
The model file names no subsystems; reactions are grouped by the subsystem or pathway that their identifiers have in BiGG, VMH, KEGG or MetaCyc, so a group may be only a fragment of its pathway.

1. L arogenate NAD plus oxidoreductase (R_rxn00525), EC 1.3.1.43, 1.3.1.79
   NAD+ + L-Arogenate → CO2 + NADH + L-Tyrosine  (cytosol)
   Genes: Photobacterium_phosphoreum_S48_bc43__testmultiplegenomes.RAST.CDS.2965

2. Phosphoenolpyruvate D erythrose 4 phosphate C 1 carboxyvinyltransferase phosphate hydrolysing 2 carboxy 2 oxoethyl forming (R_rxn01332), EC 2.5.1.54, 4.1.2.15
   H2O + Phosphoenolpyruvate + D-Erythrose 4-phosphate → Phosphate + 2-Dehydro-3-deoxy-D-arabino-heptonate 7-phosphate  (cytosol)
   Genes: Photobacterium_phosphoreum_S48_bc43__testmultiplegenomes.RAST.CDS.4445 or Photobacterium_phosphoreum_S48_bc43__testmultiplegenomes.RAST.CDS.2966 or Photobacterium_phosphoreum_S48_bc43__testmultiplegenomes.RAST.CDS.1640

3. 2 Dehydro 3 deoxy D arabino heptonate 7 phosphate phosphate lyase cyclyzing (R_rxn02212), EC 4.2.3.4
   2-Dehydro-3-deoxy-D-arabino-heptonate 7-phosphate → Phosphate + 3-Dehydroquinate  (cytosol)
   Genes: Photobacterium_phosphoreum_S48_bc43__testmultiplegenomes.RAST.CDS.3326

4. 3 Dehydroquinate hydro lyase (R_rxn02213), EC 4.2.1.10
   3-Dehydroquinate → H2O + 3-Dehydroshikimate  (cytosol)
   Genes: Photobacterium_phosphoreum_S48_bc43__testmultiplegenomes.RAST.CDS.386

5. Shikimate NADP plus 3 oxidoreductase (R_rxn01740), EC 1.1.1.25, 1.1.1.282
   NADP+ + Shikimate ⇌ H+ + NADPH + 3-Dehydroshikimate  (cytosol)
   Genes: Photobacterium_phosphoreum_S48_bc43__testmultiplegenomes.RAST.CDS.227

6. ATP shikimate 3 phosphotransferase (R_rxn01739), EC 2.7.1.71
   ATP + Shikimate → H+ + ADP + Shikimate 5-phosphate  (cytosol)
   Genes: Photobacterium_phosphoreum_S48_bc43__testmultiplegenomes.RAST.CDS.3327

7. Phosphoenolpyruvate 3 phosphoshikimate 5 O 1 carboxyvinyl transferase (R_rxn02476), EC 2.5.1.19
   Phosphoenolpyruvate + Shikimate 5-phosphate ⇌ Phosphate + 5-O-(1-Carboxyvinyl)-3-phosphoshikimate  (cytosol)
   Genes: Photobacterium_phosphoreum_S48_bc43__testmultiplegenomes.RAST.CDS.2965 or (Photobacterium_phosphoreum_S48_bc43__testmultiplegenomes.RAST.CDS.1373 or Photobacterium_phosphoreum_S48_bc43__testmultiplegenomes.RAST.CDS.1374)

8. 5 O 1 Carboxyvinyl 3 phosphoshikimate phosphate lyase chorismate forming (R_rxn01255), EC 4.2.3.5
   5-O-(1-Carboxyvinyl)-3-phosphoshikimate → Phosphate + Chorismate  (cytosol)
   Genes: Photobacterium_phosphoreum_S48_bc43__testmultiplegenomes.RAST.CDS.2721 or Photobacterium_phosphoreum_S48_bc43__testmultiplegenomes.RAST.CDS.2722

9. chorismate pyruvate lyase amino accepting anthranilate forming (R_rxn00726), EC 4.1.3.27
   Ammonium + Chorismate → H2O + H+ + Pyruvate + Anthranilate  (cytosol)
   Genes: Photobacterium_phosphoreum_S48_bc43__testmultiplegenomes.RAST.CDS.1333 and Photobacterium_phosphoreum_S48_bc43__testmultiplegenomes.RAST.CDS.1332

10. N 5 Phospho D ribosylanthranilate pyrophosphate phosphoribosyl transferase (R_rxn00791), EC 2.4.2.18
   5-Phospho-alpha-D-ribose 1-diphosphate + Anthranilate → H+ + Diphosphate + N-(5-Phospho-D-ribosyl)anthranilate  (cytosol)
   Genes: Photobacterium_phosphoreum_S48_bc43__testmultiplegenomes.RAST.CDS.1331

11. N 5 Phospho beta D ribosylanthranilate ketol isomerase (R_rxn02508), EC 5.3.1.24
   N-(5-Phospho-D-ribosyl)anthranilate ⇌ 1-(2-Carboxyphenylamino)-1-deoxy-D-ribulose 5-phosphate  (cytosol)
   Genes: Photobacterium_phosphoreum_S48_bc43__testmultiplegenomes.RAST.CDS.1329 or Photobacterium_phosphoreum_S48_bc43__testmultiplegenomes.RAST.CDS.1330

12. 1 2 Carboxyphenylamino 1 deoxy D ribulose 5 phosphate carboxy lyasecyclizing (R_rxn02507), EC 4.1.1.48
   H+ + 1-(2-Carboxyphenylamino)-1-deoxy-D-ribulose 5-phosphate → H2O + CO2 + C'-(3-Indolyl)-glycerol 3-phosphate  (cytosol)
   Genes: Photobacterium_phosphoreum_S48_bc43__testmultiplegenomes.RAST.CDS.1330 or Photobacterium_phosphoreum_S48_bc43__testmultiplegenomes.RAST.CDS.1329

13. 1S 2R 1 C indol 3 ylglycerol 3 phosphate D glyceraldehyde 3 phosphate lyase (R_rxn01682), EC 4.1.2.8, 4.2.1.20
   C'-(3-Indolyl)-glycerol 3-phosphate ⇌ Indole + Glyceraldehyde 3-phosphate  (cytosol)
   Genes: Photobacterium_phosphoreum_S48_bc43__testmultiplegenomes.RAST.CDS.1328 and Photobacterium_phosphoreum_S48_bc43__testmultiplegenomes.RAST.CDS.1327

14. L serine hydro lyase adding indole L tryptophan forming (R_rxn00474), EC 4.2.1.122, 4.2.1.20
   L-Serine + Indole → H2O + L-Tryptophan  (cytosol)
   Genes: Photobacterium_phosphoreum_S48_bc43__testmultiplegenomes.RAST.CDS.1328 and Photobacterium_phosphoreum_S48_bc43__testmultiplegenomes.RAST.CDS.1327

15. Chorismate pyruvate lyase amino accepting (R_rxn00727), EC 4.1.3.27
   L-Glutamine + Chorismate → H+ + Pyruvate + L-Glutamate + Anthranilate  (cytosol)
   Genes: Photobacterium_phosphoreum_S48_bc43__testmultiplegenomes.RAST.CDS.1333 and Photobacterium_phosphoreum_S48_bc43__testmultiplegenomes.RAST.CDS.1332

16. Chorismate pyruvatemutase (R_rxn01256), EC 5.4.99.5
   Chorismate → Prephenate  (cytosol)
   Genes: (Photobacterium_phosphoreum_S48_bc43__testmultiplegenomes.RAST.CDS.2964 or Photobacterium_phosphoreum_S48_bc43__testmultiplegenomes.RAST.CDS.2965) or Photobacterium_phosphoreum_S48_bc43__testmultiplegenomes.RAST.CDS.2964

17. prephenate hydro lyase decarboxylating phenylpyruvate forming (R_rxn01000), EC 4.2.1.51, 4.2.1.91
   H+ + Prephenate → H2O + CO2 + Phenylpyruvate  (cytosol)
   Genes: (Photobacterium_phosphoreum_S48_bc43__testmultiplegenomes.RAST.CDS.2965 or Photobacterium_phosphoreum_S48_bc43__testmultiplegenomes.RAST.CDS.2964) or Photobacterium_phosphoreum_S48_bc43__testmultiplegenomes.RAST.CDS.2964

18. Prephenate NAD plus oxidoreductasedecarboxylating (R_rxn01268), EC 1.3.1.12
   NAD+ + Prephenate → CO2 + NADH + 3-(4-Hydroxyphenyl)pyruvate  (cytosol)
   Genes: Photobacterium_phosphoreum_S48_bc43__testmultiplegenomes.RAST.CDS.2965 or (Photobacterium_phosphoreum_S48_bc43__testmultiplegenomes.RAST.CDS.1373 or Photobacterium_phosphoreum_S48_bc43__testmultiplegenomes.RAST.CDS.1374)

19. Prephenate NADP plus oxidoreductasedecarboxylating (R_rxn01269), EC 1.3.1.13
   NADP+ + Prephenate → CO2 + NADPH + 3-(4-Hydroxyphenyl)pyruvate  (cytosol)
   Genes: Photobacterium_phosphoreum_S48_bc43__testmultiplegenomes.RAST.CDS.2965